A KEGG organism pathway
Organism: Leifsonia shinshuensis (Prokaryotes > Bacteria > Actinomycetota > Leifsonia)
The steps and any description are KEGG's general ones. This genome's genes are matched to them by orthology.
Only part of this genome's gene assignments is listed here.

Genes:
  F1C12_05955: polyribonucleotide nucleotidyltransferase [K00962; EC 2.7.7.8]
  ruvC (F1C12_02155): crossover junction endodeoxyribonuclease RuvC [K01159; EC 3.1.21.10]
  dnaB (F1C12_14610): replicative DNA helicase [K02314; EC 5.6.2.3]
  F1C12_03320: DNA primase [K02316; EC 2.7.7.101]
  polA (F1C12_02555): DNA polymerase I [K02335; EC 2.7.7.7]
  F1C12_03460: bifunctional 3'-5' exonuclease/DNA polymerase [K02335; EC 2.7.7.7]
  dnaE (F1C12_01430): DNA polymerase III subunit alpha [K02337; EC 2.7.7.7]
  F1C12_14505: DNA polymerase III subunit beta [K02338; EC 2.7.7.7]
  F1C12_08495: DNA polymerase III subunit delta' [K02341; EC 2.7.7.7]
  F1C12_00365: DNA polymerase III subunit epsilon [K02342; EC 2.7.7.7]
  F1C12_02790: 3'-5' exonuclease [K02342; EC 2.7.7.7]
  F1C12_08650: DNA polymerase III subunit gamma and tau [K02343; EC 2.7.7.7]
  ruvA (F1C12_02160): Holliday junction branch migration protein RuvA [K03550]
  ruvB (F1C12_02165): Holliday junction branch migration DNA helicase RuvB [K03551; EC 5.6.2.4]
  recA (F1C12_00960): recombination protein RecA [K03553]
  F1C12_13050: AAA family ATPase [K03581; EC 3.1.11.5]
  F1C12_17930: AAA family ATPase [K03581; EC 3.1.11.5]
  recO (F1C12_03285): DNA repair protein RecO (recombination protein O) [K03584]
  recF (F1C12_14495): DNA replication and repair protein RecF [K03629]
  recN (F1C12_07445): DNA repair protein RecN (Recombination protein N) [K03631]
  F1C12_09480: ATP-dependent DNA helicase RecQ [K03654; EC 5.6.2.4]
  recQ (F1C12_17140): DNA helicase RecQ [K03654; EC 5.6.2.4]
  F1C12_04830: ATP-dependent DNA helicase RecG [K03655; EC 5.6.2.4]
  F1C12_05790: ATP-dependent helicase [K03657; EC 5.6.2.4]
  F1C12_05805: ATP-dependent helicase [K03657; EC 5.6.2.4]
  F1C12_19820: AAA family ATPase [K03657; EC 5.6.2.4]
  F1C12_02345: primosomal protein N' [K04066; EC 5.6.2.4]
  recR (F1C12_08645): recombination protein RecR [K06187]
  F1C12_15415: ATP-dependent DNA ligase [K10747; EC 6.5.1.1, 6.5.1.6, 6.5.1.7]
  F1C12_14750: AAA family ATPase [K15255; EC 5.6.2.3]

This pathway is Homologous recombination - Leifsonia shinshuensis.
KEGG pathway lse03440
Class: Genetic Information Processing > Replication and repair
